A KEGG organism pathway
Organism: Tepiditoga spiralis (Prokaryotes > Bacteria > Thermotogota > Tepiditoga)
Derived from the reference map by orthology, which does not show that the pathway is active here.

Genes
- htpG (OSSY52_17100): chaperone protein HtpG [K04079]
- OSSY52_03390: heat-shock protein Hsp20 [K13993]

This pathway is Protein processing in endoplasmic reticulum - Tepiditoga spiralis.
KEGG pathway ocy04141
Class: Genetic Information Processing > Folding, sorting and degradation

The endoplasmic reticulum (ER) is a subcellular organelle where proteins are folded with the help of lumenal chaperones. Newly synthesized peptides enter the ER via the sec61 pore and are glycosylated. Correctly folded proteins are packaged into transport vesicles that shuttle them to the Golgi complex. Misfolded proteins are retained within the ER lumen in complex with molecular chaperones. Proteins that are terminally misfolded bind to BiP and are directed toward degradation through the proteasome in a process called ER-associated degradation (ERAD). Accumulation of misfolded proteins in the ER causes ER stress and activates a signaling pathway called the unfolded protein response (UPR). In certain severe situations, however, the protective mechanisms activated by the UPR are not sufficient to restore normal ER function and cells die by apoptosis.
